KBase model GCF_000317635.1: Carbon fixation in photosynthetic organisms
Organism: Halothece sp. PCC 7418
6 reactions and 9 genes.
The model file names no subsystems; reactions are grouped by the subsystem or pathway that their identifiers have in BiGG, VMH, KEGG or MetaCyc, so a group may be only a fragment of its pathway.

reaction | equation | compartment | EC | gene rule | PMID
ATP:D-ribulose-5-phosphate 1-phosphotransferase | ATP + D-Ribulose5-phosphate <-> ADP + H+ + D-Ribulose 1,5-bisphosphate | cytosol | 2.7.1.19 | PCC7418_RS02680 | -
3-phospho-D-glycerate carboxy-lyase (dimerizing; D-ribulose-1,5-bisphosphate-forming) | H2O + CO2 + D-Ribulose 1,5-bisphosphate <-> 2 H+ + 2 3-Phosphoglycerate | cytosol | 4.1.1.39 | PCC7418_RS17500 or PCC7418_RS17510 | -
Sedoheptulose 1,7-bisphosphate D-glyceraldehyde-3-phosphate-lyase | Sedoheptulose 1,7-bisphosphate <-> Glycerone-phosphate + D-Erythrose4-phosphate | cytosol | 4.1.2.-, 4.1.2.13 | PCC7418_RS14055 or PCC7418_RS14050 | -
D-Fructose 6-phosphate:D-glyceraldehyde-3-phosphate glycolaldehyde transferase | D-fructose-6-phosphate + Glyceraldehyde3-phosphate <-> D-Xylulose5-phosphate + D-Erythrose4-phosphate | cytosol | 2.2.1.1 | PCC7418_RS02650 | -
Sedoheptulose 1,7-bisphosphate 1-phosphohydrolase | H2O + Sedoheptulose 1,7-bisphosphate -> Phosphate + Sedoheptulose7-phosphate | cytosol | 3.1.3.11, 3.1.3.37 | PCC7418_RS03680 | -
D-fructose-6-phosphate D-erythrose-4-phosphate-lyase (adding phosphate; acetyl-phosphate-forming) | Phosphate + D-fructose-6-phosphate -> H2O + Acetylphosphate + D-Erythrose4-phosphate | cytosol | 4.1.2.22 | PCC7418_RS07170 and PCC7418_RS14175 | -

Genes: PCC7418_RS02680, PCC7418_RS14055, PCC7418_RS14050, PCC7418_RS03680, PCC7418_RS17500, PCC7418_RS17510, PCC7418_RS07170, PCC7418_RS14175, PCC7418_RS02650